Organism: Lactobacillus porci. Proteins placed by automatic annotation (unreviewed entries).

Sub-pathway: L-threonine from L-aspartate
Step 1 of 5: aspartate kinase (EC 2.7.2.4). Genes: FYJ62_02415 (A0A6A8MBL3), FYJ62_01835 (A0A6A8MC13)
  L-aspartate + ATP = 4-phospho-L-aspartate + ADP [RHEA:23776]
Step 3 of 5: homoserine dehydrogenase (EC 1.1.1.3). Genes: FYJ62_01840 (A0A6A8MCH5)
  L-homoserine + NADP(+) = L-aspartate 4-semialdehyde + NADPH + H(+) [RHEA:15761]
Step 4 of 5: homoserine kinase (EC 2.7.1.39). Genes: thrB (FYJ62_04155, A0A6A8MCR5)
  L-homoserine + ATP = O-phospho-L-homoserine + ADP + H(+) [RHEA:13985]

Pathway: L-threonine biosynthesis (amino-acid biosynthesis) in Lactobacillus porci.
